Target: NKX1-1
Organism: Homo sapiens
Evidence: text mining, prediction, high-throughput screens or automatic expansion of pathway diagrams; not curated as such by hand
Identifier: Q15270
Protein name: NK1 transcription factor-related protein 1

Text-mined or predicted regulation:
- Transcription factors without a cited paper, each regulates transcription of NKX1-1: CTCF, EGR1, ESR1, FOS, MITF, SOX2, TFAP2C [PAZAR, DoRothEA confidence D]

Intercellular roles and location: intracellular